Protoporphyrin-IX biosynthesis in Marinibacterium profundimaris

Class: Porphyrin-containing compound metabolism. Proteins placed by automatic annotation (unreviewed entries).

Sub-pathway: 5-aminolevulinate from glycine
Step 1 of 1: 5-aminolevulinate synthase (EC 2.3.1.37). Genes: ATO3_16675 (A0A225NFJ6), ATO3_16435 (A0A225NH16), ATO3_14140 (A0A225NKJ2)
  succinyl-CoA + glycine + H(+) = 5-aminolevulinate + CO2 + CoA [RHEA:12921]

Sub-pathway: coproporphyrinogen-III from 5-aminolevulinate
Step 1 of 4: porphobilinogen synthase (EC 4.2.1.24). Genes: ATO3_01505 (A0A225NRC2)
  2 5-aminolevulinate = porphobilinogen + 2 H2O + H(+) [RHEA:24064]
Step 2 of 4: hydroxymethylbilane synthase (EC 2.5.1.61). Genes: hemC (ATO3_12445, A0A225NHZ3)
  4 porphobilinogen + H2O = hydroxymethylbilane + 4 NH4(+) [RHEA:13185]
Step 4 of 4: uroporphyrinogen decarboxylase (EC 4.1.1.37). Genes: hemE (ATO3_12440, A0A225NJX4)
  uroporphyrinogen III + 4 H(+) = coproporphyrinogen III + 4 CO2 [RHEA:19865]

Sub-pathway: protoporphyrinogen-IX from coproporphyrinogen-III (AdoMet route)
Step 1 of 1: coproporphyrinogen dehydrogenase (EC 1.3.98.3). Genes: ATO3_03100 (A0A225NWR2)
  coproporphyrinogen III + 2 S-adenosyl-L-methionine = protoporphyrinogen IX + 2 5'-deoxyadenosine + 2 L-methionine + 2 CO2 [RHEA:15425]

Sub-pathway: protoporphyrin-IX from protoporphyrinogen-IX
Step 1 of 1. Genes: ATO3_06240 (A0A225NRU5)
  protoporphyrinogen IX + 3 A = protoporphyrin IX + 3 AH2 [RHEA:62000]
